Cell cycle organisation > organelle division > mitochondrion and peroxisome division > dynamin-like protein (DRP3)
Petunia axillaris, MapMan bin assignment (PLAZA 5.0)

Identifier: 13.6.2.1
Parent bin: Cell cycle organisation > organelle division > mitochondrion and peroxisome division

Genes assigned to this bin (3):
- Peaxi162Scf00045g01837
- Peaxi162Scf00152g00829
- Peaxi162Scf00299g00549
